7,8-dihydroneopterin triphosphate biosynthesis in Paenibacillus lycopersici

Class: Cofactor biosynthesis. Proteins placed by automatic annotation (unreviewed entries).

Sub-pathway: 7,8-dihydroneopterin triphosphate from GTP
Step 1 of 1: GTP cyclohydrolase I (EC 3.5.4.16). Genes: folE (GXP70_04370, A0A6C0FYI7)
  GTP + H2O = 7,8-dihydroneopterin 3'-triphosphate + formate + H(+) [RHEA:17473]
